# Coenzyme metabolism > iron-sulfur cluster assembly machinery > mitochondrial ISC system > assembly phase > assembly factor (ISD11)

Organism: Cucumis sativus
Source: MapMan bin assignment (MapMan store resource 536)

Genes assigned to this bin (1):
- csav3_1g005830

Identifier: 7.11.2.1.4
Parent bin: Coenzyme metabolism > iron-sulfur cluster assembly machinery > mitochondrial ISC system > assembly phase
